Organism: Sutterella parvirubra YIT 11816
Category: Metabolite Pathway / Metabolic
Propagated by homology from SMP0000833

Description
Asparagine is an amino acid used in protein synthesis, specifically the biosynthesis of glycoproteins. In E.coli, L-asparagine can be synthesized from L-aspartic acid by either utilizing asparagine synthetase B with L-glutamine or ammonia. Both reactions are driven by ATP however the reaction with ammonia utilizes both asparagine synthetase B and aspartate-ammonia ligase.

Proteins
NH(3)-dependent NAD(+) synthetase; Purine nucleoside phosphorylase

Genes in the diagram
HMPREF9440_00406, HMPREF9440_01171, HMPREF9440_01544, HMPREF9440_01570, HMPREF9440_01330

Compounds and other labels in the diagram
Adenosine monophosphate; Adenosine triphosphate; Ammonium; Hydrogen Ion; L-Asparagine; L-Aspartic acid; L-Glutamic acid; L-Glutamine; Oxalacetic acid; Oxoglutaric acid; Protein; Pyrophosphate; Water

Pathway: Asparagine Biosynthesis (SMP0394617, PW404852)